Degradation of GLI1 by the proteasome

Organism: Canis familiaris
Source: Reactome R-CFA-5610780

Inferred computationally, by protein orthology, from the curated human pathway; names of forms and residue numbers follow that pathway's proteins.

References, PMID: 10075717, 12361967, 17283082, 21921029, 10725236

Part of: Hedgehog 'off' state

Steps in order:

Step 1: NUMB binds ITCH
Equation: NUMB [plasma membrane] + ITCH [cytosol] -> NUMB:ITCH [cytosol]
Where:
  NUMB:ITCH = complex of NUMB, ITCH
References, PMID: 17115028, 20818436
Next: step 2
Leads on, in another pathway, to: NUMB:ITCH binds GLI1 (in Hedgehog 'on' state)

Step 2: NUMB:ITCH bind and ubiquitnate GLI1
Equation: NUMB:ITCH [cytosol] + pS-GLI1:SUFU [ciliary base] -> NUMB:ITCH:ub-pS-GLI1:SUFU [cytosol]
Catalyst: NUMB:ITCH [cytosol], ubiquitin protein ligase activity (active unit: ITCH) (EC 2.3.2.-)
Where:
  pS-GLI1:SUFU = complex of SUFU, pS-GLI1
  pS-GLI1: with O-phospho-L-serine
  NUMB:ITCH:ub-pS-GLI1:SUFU = complex of NUMB:ITCH, SUFU, ub-pS-GLI1
  ub-pS-GLI1: with O-phospho-L-serine, ubiquitinylated lysine
References, PMID: 17115028, 20818436
Next: step 3

Step 3: GLI1 is degraded by the proteasome after ubiquitination by ITCH
Equation: NUMB:ITCH:ub-pS-GLI1:SUFU -> NUMB:ITCH + SUFU
Compartment: cytosol
Catalyst: 26S proteasome, endopeptidase activity
Where:
  26S proteasome = complex of 19S regulatory particle, 20S core particle
  19S regulatory particle = complex of 19S RP lid, 19S RP base
  19S RP lid = complex of 19S RP lid particle 2, PSMD8
  19S RP lid particle 2 = complex of 19S RP Lid Module 1, 19S RP lid particle 3
  19S RP Lid Module 1 = complex of PSMD7:PSMD12:PSMD13:PSMD14, PSMD11
  PSMD7:PSMD12:PSMD13:PSMD14 = complex of Ghost homologue of PSMD14, PSMD7, PSMD13, PSMD12
  19S RP lid particle 3 = complex of PSMD6, Ghost homologue of SEM1, PSMD3
  19S RP base = complex of PSMC2:PSMC1:PSMD2, PSMC4:PSMC5, PSMD1, ADRM1, PSMC3:PSMC6
  PSMC2:PSMC1:PSMD2 = complex of PSMD2, PSMC2:PSMC1
  PSMC2:PSMC1 = complex of PSMC2, Homologues of PSMC1
  Homologues of PSMC1 = any of PSMC1, A0A8I3P6M7
  PSMC4:PSMC5 = complex of PSMC5, PSMC4
  PSMC3:PSMC6 = complex of PSMC6, PSMC3
  20S core particle = complex of 2 20S CP inner ring, 2 20S CP outer ring
  20S CP inner ring = complex of PSMB7(44-277), PSMB1(29-241), PSMB3, PSMB6(35-239), Ghost homologue of PSMB4, PSMB5(60-263), PSMB2
  20S CP outer ring = complex of PSMA5, PSMA2, PSMA1, Homologues of PSMA6, PSMA7, PSMA4, PSMA3
  Homologues of PSMA6 = any of PSMA6 (LOC100686569), A0A8I3PJW0
References, PMID: 17115028, 16421275, 20818436

Step 4: SCF(beta-TrCP) ubiquitinates p-GLI1
Equation: ubiquitin [cytosol] + pS-GLI1:SUFU [ciliary base] -> ub-pS-GLI1:SUFU [ciliary base]
Catalyst: BTRC:CUL1:RBX1:SKP1 [cytosol], ubiquitin-protein transferase activity (EC 6.3.2.19)
Where:
  ubiquitin = any of RPS27A(1-76) homologue A0A8I3NUE4, UBA52(1-76) homologue A0A8I3PFZ3, RPS27A(1-76), UBA52(1-76)
  ub-pS-GLI1:SUFU = complex of SUFU, ub-pS-GLI1
  BTRC:CUL1:RBX1:SKP1 = complex of CUL1, A0A8I3P1G9, RBX1, Ghost homologue of BTRC
References, PMID: 16421275
Next: step 5

Step 5: GLI1 is degraded by the proteasome after ubiquitination by beta-TrCP
Equation: ub-pS-GLI1:SUFU [ciliary base] -> SUFU [cytosol]
Catalyst: 26S proteasome [cytosol], endopeptidase activity
References, PMID: 17115028, 16421275, 20818436

Genes (42): A0A8I3NUE4, A0A8I3P1G9, A0A8I3P6M7, A0A8I3PFZ3, A0A8I3PJW0, ADRM1, CUL1, GLI1, ITCH, LOC100686569, NUMB, PSMA1, PSMA2, PSMA3, PSMA4, PSMA5, PSMA7, PSMB1, PSMB2, PSMB3, PSMB5, PSMB6, PSMB7, PSMC1, PSMC2, PSMC3, PSMC4, PSMC5, PSMC6, PSMD1, PSMD11, PSMD12, PSMD13, PSMD2, PSMD3, PSMD6, PSMD7, PSMD8, RBX1, RPS27A, SUFU, UBA52